Nucleotides and nucleic acids in Weissella oryzae SG25
Subsystem of EMBL GEMs Weissella oryzae SG25, a genome-scale metabolic model of Weissella oryzae SG25. It holds 9 reactions and 6 genes.
The model file names no subsystems; reactions are grouped by the subsystem or pathway that their identifiers have in BiGG, VMH, KEGG or MetaCyc, so a group may be only a fragment of its pathway.

reaction | equation | compartment | EC | gene rule | PMID
Deoxycytidine kinase | ATP + Deoxycytidine => ADP + DCMP + H+ | cytosol | 2.7.1.145, 2.7.1.213, 2.7.1.74 | WP_027698777.1 | -
NAD kinase  GTP | GTP + NAD+ => GDP + H+ + NADP+ | cytosol | 2.7.1.23 | WP_027699260.1 | -
NAD kinase  dATP | DATP + NAD+ => DADP + H+ + NADP+ | cytosol | 2.7.1.23 | WP_027699260.1 | -
NAD kinase  dGTP | DGTP + NAD+ => DGDP + H+ + NADP+ | cytosol | 2.7.1.23 | WP_027699260.1 | -
NAD kinase  dCTP | DCTP + NAD+ => DCDP + H+ + NADP+ | cytosol | 2.7.1.23 | WP_027699260.1 | -
NAD kinase  dTTP | DTTP + NAD+ => DTDP + H+ + NADP+ | cytosol | 2.7.1.23 | WP_027699260.1 | -
Phosphoribosylformylglycinamidine synthase | ATP + N2-Formyl-N1-(5-phospho-D-ribosyl)glycinamide + L-Glutamine + H2O => ADP + 2-(Formamido)-N1-(5-phospho-D-ribosyl)acetamidine + L-Glutamate + 2 H+ + Phosphate | cytosol | 6.3.5.3 | WP_027699151.1 and WP_027699152.1 and WP_045476813.1 | -
Phosphoribosylaminoimidazole synthetase | ATP + 2-(Formamido)-N1-(5-phospho-D-ribosyl)acetamidine => ADP + 5-amino-1-(5-phospho-D-ribosyl)imidazole + H+ + Phosphate | cytosol | 6.3.3.1 | WP_027699155.1 | -
Uricase | 2 H2O + O2 + Urate => Allantoin + CO2 + Hydrogen peroxide | cytosol | 1.7.3.3 | - | -

Genes: WP_027698777.1, WP_027699260.1, WP_027699155.1, WP_027699151.1, WP_027699152.1, WP_045476813.1